Quorum sensing - Lentisphaerota bacterium zth2
KEGG pathway lbv02024
Organism: Lentisphaerota bacterium zth2 (Prokaryotes > Bacteria > Lentisphaerota > unclassified Lentisphaerota)
Derived from the reference map by orthology, which does not show that the pathway is active here.
Only part of this genome's gene assignments is listed here.
Class: Cellular Processes > Cellular community - prokaryotes

[Genes]
- trpE (JYG24_00440): anthranilate synthase component I [K01657; EC 4.1.3.27]
- JYG24_07705: ABC transporter ATP-binding protein [K02031]
- secA (JYG24_02355): preprotein translocase subunit SecA [K03070; EC 7.4.2.8]
- secE (JYG24_06830): preprotein translocase subunit SecE [K03073]
- secG (JYG24_06390): preprotein translocase subunit SecG [K03075]
- secY (JYG24_10790): preprotein translocase subunit SecY [K03076]
- ffh (JYG24_04820): signal recognition particle subunit SRP54 [K03106; EC 3.6.5.4]
- ftsY (JYG24_09605): fused signal recognition particle receptor [K03110]
- yajC (JYG24_12140): preprotein translocase subunit YajC [K03210]
- yidC (JYG24_06610): YidC/Oxa1 family membrane protein insertase [K03217]
- ribD (JYG24_09615): diaminohydroxyphosphoribosylaminopyrimidine deaminase / 5-amino-6-(5-phosphoribosylamino)uracil reductase [K11752; EC 3.5.4.26, 1.1.1.193]
- secD (JYG24_12145): SecD/SecF fusion protein [K12257]
